phospholipases

Organism: Zea mays
Source: CornCyc table of 20230103 (computationally predicted pathway/genome database)

Reaction steps:
1. a 1-phosphatidyl-1D-myo-inositol 4,5-bisphosphate + H2O => a 1,2-diacyl-sn-glycerol + D-myo-inositol (1,4,5)-trisphosphate + H+ (EC 3.1.4.11; 3.1.4.11-RXN)
   enzyme: 1-phosphatidylinositol-4,5-bisphosphate phosphodiesterase, encoded by Zm00001eb013380, Zm00001eb111990, Zm00001eb174140, Zm00001eb229070, Zm00001eb229100, Zm00001eb394390
2. a phosphatidylcholine + H2O => phosphocholine + a 1,2-diacyl-sn-glycerol + H+ (EC 3.1.4.3; PHOSPHOLIPASE-C-RXN)
   enzyme: phosphatidylcholine phosphohydrolase, encoded by Zm00001eb047640, Zm00001eb063230, Zm00001eb064750, Zm00001eb084270, Zm00001eb084280, Zm00001eb127030, Zm00001eb140620, Zm00001eb211410, Zm00001eb350010
3. a phosphatidylcholine + H2O => a 1-lysophosphatidylcholine + a fatty acid + H+ (EC 3.1.1.32; PHOSPHOLIPASE-A1-RXN)
   enzyme: phospholipase A1, encoded by Zm00001eb016740, Zm00001eb017530, Zm00001eb023740, Zm00001eb031750, Zm00001eb070790, Zm00001eb106120, Zm00001eb121780, Zm00001eb141920, Zm00001eb146430, Zm00001eb155120, Zm00001eb158350, Zm00001eb158360, Zm00001eb165770, Zm00001eb169300, Zm00001eb172940, Zm00001eb174090, Zm00001eb186220, Zm00001eb196570, Zm00001eb221940, Zm00001eb249230, Zm00001eb260480, Zm00001eb266650, Zm00001eb266660, Zm00001eb271290, Zm00001eb285400, Zm00001eb287830, Zm00001eb289220, Zm00001eb296540, Zm00001eb305700, Zm00001eb313890, Zm00001eb318230, Zm00001eb322860, Zm00001eb330150, Zm00001eb344330, Zm00001eb350800, Zm00001eb355690, Zm00001eb359360, Zm00001eb365620, Zm00001eb391000, Zm00001eb408870
4. a phosphatidylcholine + H2O => a 2-lysophosphatidylcholine + a fatty acid + H+ (EC 3.1.1.4; PHOSPHOLIPASE-A2-RXN)
   enzyme: phosphatidylcholine sn-2 acylhydrolase, encoded by Zm00001eb011000, Zm00001eb011380, Zm00001eb019170, Zm00001eb025570, Zm00001eb031610, Zm00001eb038250, Zm00001eb038270, Zm00001eb038280, Zm00001eb038290, Zm00001eb050700, Zm00001eb050710, Zm00001eb054510, Zm00001eb059800, Zm00001eb096390, Zm00001eb096400, Zm00001eb096490, Zm00001eb100970, Zm00001eb115060, Zm00001eb115140, Zm00001eb115150, Zm00001eb120460, Zm00001eb124520, Zm00001eb135980, Zm00001eb140460, Zm00001eb146430, Zm00001eb166850, Zm00001eb186220, Zm00001eb190580, Zm00001eb197570, Zm00001eb200100, Zm00001eb216590, Zm00001eb218760, Zm00001eb224740, Zm00001eb259550, Zm00001eb289220, Zm00001eb299880, Zm00001eb313890
5. a phosphatidylcholine + H2O => a phosphatidate + choline + H+ (EC 3.1.4.4; PHOSCHOL-RXN)
   enzyme: phosphatidylcholine cholineesterase, encoded by Zm00001eb001370, Zm00001eb019050, Zm00001eb021510, Zm00001eb039780, Zm00001eb097160, Zm00001eb099650, Zm00001eb103990, Zm00001eb104020, Zm00001eb122860, Zm00001eb180150, Zm00001eb180160, Zm00001eb184950, Zm00001eb230280, Zm00001eb230290, Zm00001eb236140, Zm00001eb275030, Zm00001eb283150, Zm00001eb285800, Zm00001eb304640, Zm00001eb331700, Zm00001eb334470, Zm00001eb336760, Zm00001eb337170, Zm00001eb339870, Zm00001eb360410, Zm00001eb386300, Zm00001eb392550, Zm00001eb408170

Genes (116): Zm00001eb013380, Zm00001eb111990, Zm00001eb174140, Zm00001eb229070, Zm00001eb229100, Zm00001eb394390, Zm00001eb047640, Zm00001eb063230, Zm00001eb064750, Zm00001eb084270, Zm00001eb084280, Zm00001eb127030, Zm00001eb140620, Zm00001eb211410, Zm00001eb350010, Zm00001eb016740, Zm00001eb017530, Zm00001eb023740, Zm00001eb031750, Zm00001eb070790, Zm00001eb106120, Zm00001eb121780, Zm00001eb141920, Zm00001eb146430, Zm00001eb155120, Zm00001eb158350, Zm00001eb158360, Zm00001eb165770, Zm00001eb169300, Zm00001eb172940, Zm00001eb174090, Zm00001eb186220, Zm00001eb196570, Zm00001eb221940, Zm00001eb249230, Zm00001eb260480, Zm00001eb266650, Zm00001eb266660, Zm00001eb271290, Zm00001eb285400, Zm00001eb287830, Zm00001eb289220, Zm00001eb296540, Zm00001eb305700, Zm00001eb313890, Zm00001eb318230, Zm00001eb322860, Zm00001eb330150, Zm00001eb344330, Zm00001eb350800, Zm00001eb355690, Zm00001eb359360, Zm00001eb365620, Zm00001eb391000, Zm00001eb408870, Zm00001eb011000, Zm00001eb011380, Zm00001eb019170, Zm00001eb025570, Zm00001eb031610, Zm00001eb038250, Zm00001eb038270, Zm00001eb038280, Zm00001eb038290, Zm00001eb050700, Zm00001eb050710, Zm00001eb054510, Zm00001eb059800, Zm00001eb096390, Zm00001eb096400, Zm00001eb096490, Zm00001eb100970, Zm00001eb115060, Zm00001eb115140, Zm00001eb115150, Zm00001eb120460, Zm00001eb124520, Zm00001eb135980, Zm00001eb140460, Zm00001eb166850, Zm00001eb190580, Zm00001eb197570, Zm00001eb200100, Zm00001eb216590, Zm00001eb218760, Zm00001eb224740, Zm00001eb259550, Zm00001eb299880, Zm00001eb001370, Zm00001eb019050, Zm00001eb021510, Zm00001eb039780, Zm00001eb097160, Zm00001eb099650, Zm00001eb103990, Zm00001eb104020, Zm00001eb122860, Zm00001eb180150, Zm00001eb180160, Zm00001eb184950, Zm00001eb230280, Zm00001eb230290, Zm00001eb236140, Zm00001eb275030, Zm00001eb283150, Zm00001eb285800, Zm00001eb304640, Zm00001eb331700, Zm00001eb334470, Zm00001eb336760, Zm00001eb337170, Zm00001eb339870, Zm00001eb360410, Zm00001eb386300, Zm00001eb392550, Zm00001eb408170

Identifier: LIPASYN-PWY
Synonyms: phospholipase pathway
Pathway class: Fatty Acid and Lipid Degradation; Metabolic Clusters
Evidence in the reference record: computational

Summary (from the reference record of this pathway):
Phospholipases hydrolyze phospholipids, and are ubiquitous in all organisms. In plants, at least four types of phospholipases have been reported including phospholipase A1 (PLA1), phospholipase A2 (PLA2), phospholipase C (PLC), and phospholipase D (PLD). PLAs are directly implicated in the removal of unusual fatty acids from phospholipids for their integration into triacylglycerol. PLAs are also involved in plant signal transduction, such as responding to auxin stimulation of growth, pathogen and elicitor (reviewed in[PMID 15130548]). PLCs hydrolyze phosphotidylinositol 4,5-bisphosphate (PIP2) to inositol 1,4,5-triphosphate and diacylglycerol, and are thus important in secondary messenger pathways[PMID 11377433]. Broad physiological activities have been postulated for PLDs, including plant responses to abscisic acid, ethylene, wounding, pathogen elicitation, seed germination, water loss, and nodulation[PMID 11706190]. PLA1 and PLA2 specifically hydrolyze the sn-1 and sn-2 acyl ester bond of phospholipids, respectively. In addition to PLA, phospholipase B (PLB) sequentially removes both sn-1 and sn-2 acyl groups of phospholipids.
